Organism: Marinobacter nauticus. Proteins placed by automatic annotation (unreviewed entries).

Sub-pathway: (R)-lactate from methylglyoxal
Step 2 of 2: hydroxyacylglutathione hydrolase (EC 3.1.2.6). Genes: gloB (BEE62_10610, A0A1M2UYR9)
  an S-(2-hydroxyacyl)glutathione + H2O = a 2-hydroxy carboxylate + glutathione + H(+) [RHEA:21864]

Not placed at a step:
Other members. Genes: BEE62_04970 (A0A1M2UW23)

Pathway: methylglyoxal degradation (secondary metabolite metabolism) in Marinobacter nauticus.
